Organism: Setaria italica
Source: MapMan bin assignment (PLAZA 5.0)

Catalytic component (1):
Seita.5G273100

Regulatory component (3):
Seita.3G015300, Seita.5G340100, Seita.9G207300

MapMan bin: Cell cycle organisation > cytokinesis > phragmoplast disassembly > Katanin ATP-dependent microtubule severing complex
Identifier: 13.4.4.2
Parent bin: Cell cycle organisation > cytokinesis > phragmoplast disassembly
Child terms with annotated genes: Cell cycle organisation > cytokinesis > phragmoplast disassembly > Katanin ATP-dependent microtubule severing complex > catalytic component (1); Cell cycle organisation > cytokinesis > phragmoplast disassembly > Katanin ATP-dependent microtubule severing complex > regulatory component (3)
